One subsystem of 272917.10 (emmamglass/ProbioticsAndWomensHealth), a genome-scale metabolic model of Planococcus chinensis: 7 reactions and 13 genes.
The model file names no subsystems; reactions are grouped by the subsystem or pathway that their identifiers have in BiGG, VMH, KEGG or MetaCyc, so a group may be only a fragment of its pathway.
Gene identifiers with a prefix, such as pku:AUO94_05340, appear to be sequence matches in KEGG and can belong to other species.

1. Udp-N-Acetylmuramoyl-L-Alanyl-D-Glutamate:L-Lysine Gamma-Ligase (Adp-Forming), EC 6.3.2.7
   UDP-N-acetylmuramoyl-L-alanyl-D-glutamate + ATP + L-Lysine -> UDP-N-acetylmuramoyl-L-alanyl-D-glutamyl-L-lysine + ADP + Phosphate + H+  (cytosol)
   Genes: pku:AUO94_05340

2. Udp-N-Acetylmuramoyl-L-Alanyl-D-Glutamyl-L-Lysine:Alanyl-D-Alanine Ligase (Adp-Forming), EC 6.3.2.10
   UDP-N-acetylmuramoyl-L-alanyl-D-glutamyl-L-lysine + ATP + Ala-Ala <-> UDP-N-acetylmuramoyl-L-alanyl-D-glutamyl-L-lysyl-D-alanyl-D-alanine + ADP + Phosphate + H+  (cytosol)
   Genes: halk:CUU95_12670 or slac:SKTS_14590 or pgq:FK545_10195 or hmo:HM1_1592 or dsf:UWK_01734

3. Undecaprenyl-diphosphate phosphohydrolase, EC 3.6.1.27
   Bactoprenyl diphosphate + H2O -> Undecaprenylphosphate + Phosphate + 2 H+  (cytosol)
   Genes: pgq:FK545_06380 or pana:BBH88_00585 or pgq:FK545_16990 or pih:UB51_13905

4. Udpmurac(Oyl-L-Ala-D-Gamma-Glu-L-Lys-D-Ala-D-Ala):Undecaprenyl-Phosphate Phospho-N-Acetylmuramoyl-Pentapeptide-Transferase, EC 2.7.8.13
   UDPMurAc(oyl-L-Ala-D-gamma-Glu-L-Lys-D-Ala-D-Ala) + Undecaprenylphosphate <-> MurAc(oyl-L-Ala-D-gamma-Glu-L-Lys-D-Ala-D-Ala)-diphospho- undecaprenol + UMP  (cytosol)
   Genes: pgq:FK545_00590

5. Udp-N-Acetylmuramoyl-L-Alanyl-Gamma-D-Glutamyl-Meso-2,6-Diaminopimeloyl-D-Alanyl-D-Alanine:Undecaprenyl-Phosphate Phospho-N-Acetylmuramoyl-Pentapeptide-Transferase, EC 2.7.8.13
   Undecaprenylphosphate + UDP-N-acetylmuramoyl-L-alanyl-D-glutamyl-6-carboxy-L-lysyl-D-alanyl- D-alanine <-> UMP + Undecaprenyl-diphospho-N-acetylmuramoyl-L-alanyl-D-glutamyl-meso-2-6-diaminopimeloyl-D-alanyl-D-alanine  (cytosol)
   Genes: pgq:FK545_00590

6. Udp-N-Acetyl-D-Glucosamine:Undecaprenyl-Diphospho-N-Acetylmuramoyl-L-Alanyl-Gamma-D-Glutamyl-Meso-2,6-Diaminopimeloyl-D-Alanyl-D-Alanine 4-Beta-N-Acetylglucosaminlytransferase, EC 2.4.1.227
   Undecaprenyl-diphospho-N-acetylmuramoyl-L-alanyl-D-glutamyl-meso-2-6-diaminopimeloyl-D-alanyl-D-alanine + UDP-N-acetylglucosamine <-> Undecaprenyl-diphospho-N-acetylmuramoyl--N-acetylglucosamine-L-ala-D-glu-meso-2-6-diaminopimeloyl-D-ala-D-ala + UDP  (cytosol)
   Genes: pgq:FK545_18825 or lxy:O159_16300

7. Udp-N-Acetyl-D-Glucosamine:N-Acetyl-Alpha-D-Muramyl(Oyl-L-Ala-Gamma-D-Glu-L-Lys-D-Ala-D-Ala)-Diphosphoundecaprenol 4-Beta-N-Acetylglucosaminlytransferase, EC 2.4.1.227
   MurAc(oyl-L-Ala-D-gamma-Glu-L-Lys-D-Ala-D-Ala)-diphospho- undecaprenol + UDP-N-acetylglucosamine <-> Undecaprenyl-diphospho-N-acetylmuramoyl-(N-acetylglucosamine)-L-alanyl-gamma-D-glutamyl-L-lysyl-D-alanyl-D-alanine + UDP  (cytosol)
   Genes: pgq:FK545_18825 or lxy:O159_16300

Genes: halk:CUU95_12670, slac:SKTS_14590, pgq:FK545_10195, hmo:HM1_1592, dsf:UWK_01734, pgq:FK545_18825, lxy:O159_16300, pku:AUO94_05340, pgq:FK545_06380, pana:BBH88_00585, pgq:FK545_16990, pih:UB51_13905, pgq:FK545_00590

Subsystem: Peptidoglycan biosynthesis